Phenylacetate degradation in Nocardiopsis metallicus

Class: Aromatic compound metabolism. Proteins placed by automatic annotation (unreviewed entries).

Member: phenylacetate--CoA ligase (EC 6.2.1.30). Genes: HNR07_000974 (A0A840WDM0)
  2-phenylacetate + ATP + CoA = phenylacetyl-CoA + AMP + diphosphate [RHEA:20956]
